L-lysine degradation via saccharopine pathway in Roseovarius mucosus

Class: Amino-acid degradation. Proteins placed by automatic annotation (unreviewed entries).

Sub-pathway: glutaryl-CoA from L-lysine
Step 6 of 6: dihydrolipoyllysine-residue succinyltransferase (EC 2.3.1.61). Genes: sucB (ROSMUCSMR3_02512, A0A1V0RQH4)
  N(6)-[(R)-dihydrolipoyl]-L-lysyl-[protein] + succinyl-CoA = N(6)-[(R)-S(8)-succinyldihydrolipoyl]-L-lysyl-[protein] + CoA [RHEA:15213]
